Organism: Photobacterium marinum. Proteins placed by automatic annotation (unreviewed entries).

Sub-pathway: adenosylcobalamin from cob(II)yrinate a,c-diamide
Step 2 of 7: corrinoid adenosyltransferase (EC 2.5.1.17). Genes: C942_02084 (L8J854)
  2 cob(II)alamin + reduced [electron-transfer flavoprotein] + 2 ATP = 2 adenosylcob(III)alamin + 2 triphosphate + oxidized [electron-transfer flavoprotein] + 3 H(+) [RHEA:28671]
  2 cob(II)yrinate a,c diamide + reduced [electron-transfer flavoprotein] + 2 ATP = 2 adenosylcob(III)yrinate a,c-diamide + 2 triphosphate + oxidized [electron-transfer flavoprotein] + 3 H(+) [RHEA:11528]
Step 5 of 7: adenosylcobinamide-phosphate guanylyltransferase (EC 2.7.7.62); adenosylcobinamide kinase (EC 2.7.1.156). Genes: C942_00472 (L8JAZ4)
  adenosylcob(III)inamide phosphate + GTP + H(+) = adenosylcob(III)inamide-GDP + diphosphate [RHEA:22712]
  adenosylcob(III)inamide + ATP = adenosylcob(III)inamide phosphate + ADP + H(+) [RHEA:15769]
  adenosylcob(III)inamide + GTP = adenosylcob(III)inamide phosphate + GDP + H(+) [RHEA:15765]
Step 7 of 7: adenosylcobinamide-GDP ribazoletransferase (EC 2.7.8.26). Genes: cobS (C942_02083, L8J7Y4)
  alpha-ribazole + adenosylcob(III)inamide-GDP = adenosylcob(III)alamin + GMP + H(+) [RHEA:16049]
  alpha-ribazole 5'-phosphate + adenosylcob(III)inamide-GDP = adenosylcob(III)alamin 5'-phosphate + GMP + H(+) [RHEA:23560]

Sub-pathway: precorrin-2 from uroporphyrinogen III
Step 1 of 1: uroporphyrinogen-III C-methyltransferase (EC 2.1.1.107); precorrin-2 dehydrogenase (EC 1.3.1.76); sirohydrochlorin ferrochelatase (EC 4.99.1.4). Genes: cysG (C942_03807, L8J3N9)
  uroporphyrinogen III + 2 S-adenosyl-L-methionine = precorrin-2 + 2 S-adenosyl-L-homocysteine + H(+) [RHEA:32459]
  precorrin-2 + NAD(+) = sirohydrochlorin + NADH + 2 H(+) [RHEA:15613]
  siroheme + 2 H(+) = sirohydrochlorin + Fe(2+) [RHEA:24360]

Not placed at a step:
Other members. Genes: C942_03755 (L8J7K9), cobQ (C942_00474, L8JF34)

Pathway: adenosylcobalamin biosynthesis (cofactor biosynthesis) in Photobacterium marinum.
